Pathway: Exopolysaccharide biosynthesis - Paraburkholderia fungorum
KEGG pathway bfn00543
Organism: Paraburkholderia fungorum (Prokaryotes > Bacteria > Betaproteobacteria > Paraburkholderia)
Projected from a reference pathway through KEGG orthologs, so not all of it need apply to this organism.
Class: Metabolism > Glycan biosynthesis and metabolism

Genes
- OI25_873: glycosyl transferases group 1 family protein [K03208]
- OI25_871: hexapeptide repeat of succinyl-transferase family protein [K03818; EC 2.3.1.-]
- OI25_226: MBOAT, membrane-bound O-acyltransferase family protein [K19294]
- OI25_832: MBOAT, membrane-bound O-acyltransferase family protein [K19294]
- OI25_227: putative cell morphology protein [K19295]
- OI25_228: putative twin-arginine translocation pathway signal [K19295]
- OI25_105: bacterial transferase hexapeptide family protein [K00640; EC 2.3.1.30]
- cysE (OI25_2968): serine O-acetyltransferase [K00640; EC 2.3.1.30]
- OI25_4552: hexapeptide repeat of succinyl-transferase family protein [K00640; EC 2.3.1.30]
- OI25_6311: bacterial transferase hexapeptide family protein [K00640; EC 2.3.1.30]
